Path2Models BMID000000140895: Glycerolipid metabolism
Organism: Caldicellulosiruptor kristjanssonii (strain ATCC 700853 / DSM 12137 / I77R1B)
8 reactions and 14 genes.
The model assigns no subsystems; reactions are grouped by the KEGG pathway of their KEGG reaction, so a group may be only a fragment of its pathway. Arrows are two-way because the pipeline did not curate directions.

1. ATP:(R)-glycerate 3-phosphotransferase, EC 2.7.1.31
   H(+) + 3-phospho-D-glycerate + ADP ⇌ D-glycerate + ATP  (intracellular)
   Genes: Calkr_0492 or MetaCyc_GI3P_507_MONOMER

2. UDPglucose:1,2-diacylglycerol 3-D-glucosyltransferase, EC 2.4.1.157
   H(+) + UDP + 3-D-Glucosyl-1,2-diacylglycerol ⇌ UDP-D-glucose(2-) + 1,2-diacyl-sn-glycerol  (intracellular)
   Genes: Calkr_0878

3. ATP:1,2-diacylglycerol 3-phosphotransferase, EC 2.7.1.107
   H(+) + a 1,2-diacylglycerol-3-phosphate + ADP ⇌ ATP + 1,2-diacyl-sn-glycerol  (intracellular)
   Genes: Calkr_1258 or MetaCyc_GI3P_1283_MONOMER

4. 1,2-diacyl-sn-glycerol 3-phosphate phosphohydrolase, EC 3.1.3.4, 3.1.3.81
   1,2-diacyl-sn-glycerol + phosphate ⇌ a 1,2-diacylglycerol-3-phosphate + H2O  (intracellular)
   Genes: Calkr_1258

5. acyl-CoA:1-acyl-sn-glycerol-3-phosphate 2-O-acyltransferase, EC 2.3.1.51
   a 1,2-diacylglycerol-3-phosphate + CoA ⇌ 1-acyl-sn-glycerol 3-phosphate + acyl-CoA  (intracellular)
   Genes: Calkr_1313 or MetaCyc_GI3P_1338_MONOMER

6. acyl-CoA:sn-glycerol-3-phosphate 1-O-acyltransferase, EC 2.3.1.15
   CoA + 1-acyl-sn-glycerol 3-phosphate ⇌ acyl-CoA + sn-glycerol 3-phosphate(2-)  (intracellular)
   Genes: Calkr_1136 or Calkr_1964 or MetaCyc_GI3P_2014_MONOMER

7. UDPgalactose:1,2-diacylglycerol 3-beta-D-galactosyltransferase, EC 2.4.1.46
   H(+) + UDP + 1,2-diacyl-3-beta-D-galactosyl-sn-glycerol ⇌ 1,2-diacyl-sn-glycerol + UDP-alpha-D-galactose  (intracellular)
   Genes: MetaCyc_GI3P_901_MONOMER

8. Digalactosyl-diacylglycerol galactohydrolase, EC 3.2.1.22
   3-[alpha-D-galactosyl-(1->6)-beta-D-galactosyl]-1,2-diacyl-sn-glycerol + H2O ⇌ D-galactopyranose + 1,2-diacyl-3-beta-D-galactosyl-sn-glycerol  (intracellular)
   Genes: Calkr_0532 or Calkr_1093 or Calkr_1843

Genes: Calkr_0492, MetaCyc_GI3P_507_MONOMER, Calkr_0878, Calkr_1313, MetaCyc_GI3P_1338_MONOMER, Calkr_1136, Calkr_1964, MetaCyc_GI3P_2014_MONOMER, Calkr_0532, Calkr_1093, Calkr_1843, Calkr_1258, MetaCyc_GI3P_1283_MONOMER, MetaCyc_GI3P_901_MONOMER